Pyrroloquinoline quinone biosynthesis in Methylomonas methanica MC09

Class: Cofactor biosynthesis. Proteins placed by automatic annotation (unreviewed entries).

Member: pyrroloquinoline-quinone synthase (EC 1.3.3.11). Genes: pqqC (Metme_0722, G0A500)
  6-(2-amino-2-carboxyethyl)-7,8-dioxo-1,2,3,4,7,8-hexahydroquinoline-2,4-dicarboxylate + 3 O2 = pyrroloquinoline quinone + 2 H2O2 + 2 H2O + H(+) [RHEA:10692]
Member: PqqA peptide cyclase (EC 1.21.98.4). Genes: pqqE (Metme_0719, G0A4Z7)
  [PQQ precursor protein] + S-adenosyl-L-methionine = E-Y cross-linked-[PQQ precursor protein] + 5'-deoxyadenosine + L-methionine + H(+) [RHEA:56836]
Other members. Genes: Metme_0720 (G0A4Z8), pqqB (Metme_0723, G0A501), pqqA (Metme_0724, G0A502)
